Organism: Marinibacterium profundimaris. Proteins placed by automatic annotation (unreviewed entries).

Sub-pathway: L-serine from 3-phospho-D-glycerate
Step 1 of 3: phosphoglycerate dehydrogenase (EC 1.1.1.95); 2-oxoglutarate reductase (EC 1.1.1.399). Genes: ATO3_05415 (A0A225NMP0)
  (2R)-3-phosphoglycerate + NAD(+) = 3-phosphooxypyruvate + NADH + H(+) [RHEA:12641]
  (R)-2-hydroxyglutarate + NAD(+) = 2-oxoglutarate + NADH + H(+) [RHEA:49612]
Step 2 of 3: phosphoserine transaminase (EC 2.6.1.52). Genes: ATO3_05420 (A0A225NMM3)
  O-phospho-L-serine + 2-oxoglutarate = 3-phosphooxypyruvate + L-glutamate [RHEA:14329]
Step 3 of 3: phosphoserine phosphatase (EC 3.1.3.3). Genes: ATO3_05500 (A0A225NMI1)
  O-phospho-D-serine + H2O = D-serine + phosphate [RHEA:24873]
  O-phospho-L-serine + H2O = L-serine + phosphate [RHEA:21208]

Pathway: L-serine biosynthesis (amino-acid biosynthesis) in Marinibacterium profundimaris.
